L-lysine biosynthesis via DAP pathway in Pandoraea faecigallinarum

Class: Amino-acid biosynthesis. Proteins placed by automatic annotation (unreviewed entries).

Sub-pathway: (S)-tetrahydrodipicolinate from L-aspartate
Step 1 of 4: aspartate kinase (EC 2.7.2.4). Genes: AB870_20195 (A0A0H3WWA9)
  L-aspartate + ATP = 4-phospho-L-aspartate + ADP [RHEA:23776]
Step 2 of 4: aspartate-semialdehyde dehydrogenase (EC 1.2.1.11). Genes: AB870_20020 (A0A0H3WYZ8)
  L-aspartate 4-semialdehyde + phosphate + NADP(+) = 4-phospho-L-aspartate + NADPH + H(+) [RHEA:24284]
Step 3 of 4: 4-hydroxy-tetrahydrodipicolinate synthase (EC 4.3.3.7). Genes: dapA (AB870_00265, A0A0H3WNN4), dapA (AB870_16890, A0A0H3WUM0), dapA (AB870_19695, A0A0H3WVT2)
  L-aspartate 4-semialdehyde + pyruvate = (2S,4S)-4-hydroxy-2,3,4,5-tetrahydrodipicolinate + H2O + H(+) [RHEA:34171]
Step 4 of 4: 4-hydroxy-tetrahydrodipicolinate reductase (EC 1.17.1.8). Genes: dapB (AB870_08165, A0A0H3X122)
  (S)-2,3,4,5-tetrahydrodipicolinate + NAD(+) + H2O = (2S,4S)-4-hydroxy-2,3,4,5-tetrahydrodipicolinate + NADH + H(+) [RHEA:35323]
  (S)-2,3,4,5-tetrahydrodipicolinate + NADP(+) + H2O = (2S,4S)-4-hydroxy-2,3,4,5-tetrahydrodipicolinate + NADPH + H(+) [RHEA:35331]

Sub-pathway: LL-2,6-diaminopimelate from (S)-tetrahydrodipicolinate (succinylase route)
Step 1 of 3: 2,3,4,5-tetrahydropyridine-2,6-dicarboxylate N-succinyltransferase (EC 2.3.1.117). Genes: dapD (AB870_21440, A0A0H3WWX4)
  (S)-2,3,4,5-tetrahydrodipicolinate + succinyl-CoA + H2O = (S)-2-succinylamino-6-oxoheptanedioate + CoA [RHEA:17325]
Step 3 of 3: succinyl-diaminopimelate desuccinylase (EC 3.5.1.18). Genes: dapE (AB870_21430, A0A0H3WZN5)
  N-succinyl-(2S,6S)-2,6-diaminopimelate + H2O = (2S,6S)-2,6-diaminopimelate + succinate [RHEA:22608]

Sub-pathway: DL-2,6-diaminopimelate from LL-2,6-diaminopimelate
Step 1 of 1: diaminopimelate epimerase (EC 5.1.1.7). Genes: dapF (AB870_12500, A0A0H3WYJ6)
  (2S,6S)-2,6-diaminopimelate = meso-2,6-diaminopimelate [RHEA:15393]

Sub-pathway: L-lysine from DL-2,6-diaminopimelate
Step 1 of 1: diaminopimelate decarboxylase (EC 4.1.1.20). Genes: lysA (AB870_09675, A0A0H3WUW6)
  meso-2,6-diaminopimelate + H(+) = L-lysine + CO2 [RHEA:15101]
